Selenocompound metabolism in unclassified Ruminococcaceae (metagenomic species pangenome msp_0624)
Subsystem of Gut microbiome atlas model msp_0624, a genome-scale metabolic model of unclassified Ruminococcaceae (metagenomic species pangenome msp_0624). It holds 5 reactions.
The model file names no subsystems; reactions are grouped by the subsystem or pathway that their identifiers have in BiGG, VMH, KEGG or MetaCyc, so a group may be only a fragment of its pathway.

1. Selenomethionine methanethiol-lyase (deaminating) (rxn03263), EC 4.4.1.11
   H2O + Selenomethionine ⇌ NH3 + 2-Oxobutyrate + Methaneselenol  (cytosol)

2. O-Succinyl-L-homoserine succinate-lyase (adding cysteine) (rxn03383), EC 2.5.1.48
   Selenocysteine + O-Succinylhomoserine ⇌ Succinate + H+ + Selenocystathionine  (cytosol)

3. Selenocystathionine L-homocysteine-lyase (deaminating) (rxn03379), EC 4.4.1.8
   H2O + Selenocystathionine → NH3 + Pyruvate + Selenohomocysteine  (cytosol)

4. O-Phosphorylhomoserine succinate-lyase (adding cysteine) (rxn06820), EC 2.5.1.48
   Selenocysteine + O-Phosphorylhomoserine ⇌ Phosphate + H+ + Selenocystathionine  (cytosol)

5. Hydrogen selenide:NADP+ oxidoreductase (rxn11571), EC 1.8.1.-
   3 NADPH + 3 H+ + Selenite → 3 H2O + 3 NADP + Selenide  (cytosol)